Pathway: Folate transport and metabolism - Streptococcus gwangjuensis
KEGG pathway sgw04981
Organism: Streptococcus gwangjuensis (Prokaryotes > Bacteria > Bacilli > Streptococcus)
Genes are placed on KEGG's reference pathway by orthology. The organism may not use every step.
Class: Organismal Systems > Digestive system

## Genes
* D7D53_08110: 5-formyltetrahydrofolate cyclo-ligase [K01934; EC 6.3.3.2]
* D7D53_05975: dihydrofolate reductase [K00287; EC 1.5.1.3]
* D7D53_04500: aminotransferase class I/II-fold pyridoxal phosphate-dependent enzyme [K00600; EC 2.1.2.1]
* D7D53_04545: serine hydroxymethyltransferase [K00600; EC 2.1.2.1]
* D7D53_05555: thymidylate synthase [K00560; EC 2.1.1.45]
